DUMP biosynthesis in Pseudidiomarina salinarum

Class: Pyrimidine metabolism. Proteins placed by automatic annotation (unreviewed entries).

Sub-pathway: dUMP from dCTP (dUTP route)
Step 1 of 2: dCTP deaminase (EC 3.5.4.13). Genes: dcd (IDSA_04445, A0A094IXW3)
  dCTP + H2O + H(+) = dUTP + NH4(+) [RHEA:22680]
